Amino acid metabolism
Phyllostachys edulis, MapMan bin assignment (PLAZA 5.0)

Identifier: 4
Child terms with annotated genes: Amino acid metabolism > biosynthesis (327); Amino acid metabolism > degradation (126); Amino acid metabolism > amino acid racemization (6)

Amino acid metabolism > biosynthesis (327):
PH02Gene00019 PH02Gene00063 PH02Gene00100 PH02Gene00149 PH02Gene00260 PH02Gene00364 PH02Gene00466 PH02Gene00467 PH02Gene00668 PH02Gene00760 PH02Gene00814 PH02Gene00815 PH02Gene00875 PH02Gene00931 PH02Gene01028 PH02Gene01123 PH02Gene01450 PH02Gene01596 PH02Gene01621 PH02Gene01709 PH02Gene01793 PH02Gene01795 PH02Gene01974 PH02Gene02159 PH02Gene02162
PH02Gene02614 PH02Gene02823 PH02Gene02825 PH02Gene02881 PH02Gene02962 PH02Gene03391 PH02Gene03475 PH02Gene03551 PH02Gene03573 PH02Gene03820 PH02Gene03976 PH02Gene04196 PH02Gene04291 PH02Gene04357 PH02Gene04804 PH02Gene05106 PH02Gene05300 PH02Gene05886 PH02Gene06033 PH02Gene06158 PH02Gene06459 PH02Gene06738 PH02Gene06739 PH02Gene06933 PH02Gene07429
PH02Gene07525 PH02Gene07527 PH02Gene07644 PH02Gene07739 PH02Gene07802 PH02Gene08385 PH02Gene08600 PH02Gene09167 PH02Gene09222 PH02Gene09787 PH02Gene09824 PH02Gene10005 PH02Gene10139 PH02Gene10229 PH02Gene10349 PH02Gene10382 PH02Gene10606 PH02Gene11084 PH02Gene11414 PH02Gene11510 PH02Gene11649 PH02Gene11750 PH02Gene11773 PH02Gene11848 PH02Gene11850
PH02Gene11851 PH02Gene11852 PH02Gene12071 PH02Gene12344 PH02Gene12466 PH02Gene12500 PH02Gene13013 PH02Gene13301 PH02Gene14144 PH02Gene14387 PH02Gene14491 PH02Gene14534 PH02Gene14599 PH02Gene14660 PH02Gene14996 PH02Gene14999 PH02Gene15041 PH02Gene15222 PH02Gene15333 PH02Gene15419 PH02Gene15421 PH02Gene15424 PH02Gene15732 PH02Gene15793 PH02Gene15861
PH02Gene16011 PH02Gene16054 PH02Gene16216 PH02Gene16224 PH02Gene16345 PH02Gene16376 PH02Gene16709 PH02Gene16770 PH02Gene16947 PH02Gene16949 PH02Gene16950 PH02Gene17107 PH02Gene17345 PH02Gene17635 PH02Gene17738 PH02Gene17739 PH02Gene18052 PH02Gene18081 PH02Gene18212 PH02Gene18304 PH02Gene18377 PH02Gene18493 PH02Gene18573 PH02Gene18769 PH02Gene18863
PH02Gene18885 PH02Gene19017 PH02Gene19039 PH02Gene19111 PH02Gene19153 PH02Gene19829 PH02Gene20304 PH02Gene20606 PH02Gene20657 PH02Gene21089 PH02Gene21279 PH02Gene21380 PH02Gene21443 PH02Gene21526 PH02Gene21533 PH02Gene21577 PH02Gene21626 PH02Gene21784 PH02Gene21785 PH02Gene21868 PH02Gene21869 PH02Gene21921 PH02Gene22004 PH02Gene22023 PH02Gene22041
PH02Gene22172 PH02Gene22247 PH02Gene22301 PH02Gene22496 PH02Gene22529 PH02Gene22785 PH02Gene22837 PH02Gene22865 PH02Gene23020 PH02Gene23027 PH02Gene23028 PH02Gene23046 PH02Gene23357 PH02Gene23450 PH02Gene23545 PH02Gene23609 PH02Gene23652 PH02Gene23711 PH02Gene24196 PH02Gene24223 PH02Gene24639 PH02Gene24892 PH02Gene25132 PH02Gene25353 PH02Gene25595
PH02Gene25745 PH02Gene25930 PH02Gene26105 PH02Gene26173 PH02Gene26268 PH02Gene26630 PH02Gene26720 PH02Gene27199 PH02Gene27443 PH02Gene27569 PH02Gene27572 PH02Gene27690 PH02Gene27756 PH02Gene27826 PH02Gene27836 PH02Gene27890 PH02Gene27916 PH02Gene27922 PH02Gene28153 PH02Gene28236 PH02Gene28238 PH02Gene28320 PH02Gene28326 PH02Gene28542 PH02Gene28568
PH02Gene28902 PH02Gene28925 PH02Gene29054 PH02Gene29668 PH02Gene30325 PH02Gene30479 PH02Gene30745 PH02Gene30946 PH02Gene31480 PH02Gene31547 PH02Gene31571 PH02Gene32039 PH02Gene32170 PH02Gene32343 PH02Gene32458 PH02Gene32467 PH02Gene32567 PH02Gene32656 PH02Gene32847 PH02Gene33009 PH02Gene33028 PH02Gene33068 PH02Gene33116 PH02Gene33171 PH02Gene33553
PH02Gene33575 PH02Gene33707 PH02Gene33747 PH02Gene33772 PH02Gene34142 PH02Gene34179 PH02Gene34270 PH02Gene34271 PH02Gene34344 PH02Gene34500 PH02Gene34586 PH02Gene34785 PH02Gene34788 PH02Gene34844 PH02Gene34847 PH02Gene34985 PH02Gene35059 PH02Gene35239 PH02Gene35393 PH02Gene35440 PH02Gene35885 PH02Gene35897 PH02Gene36307 PH02Gene36399 PH02Gene36501
PH02Gene36538 PH02Gene36586 PH02Gene36607 PH02Gene37068 PH02Gene37120 PH02Gene37233 PH02Gene37242 PH02Gene37294 PH02Gene37398 PH02Gene37642 PH02Gene37886 PH02Gene37894 PH02Gene38246 PH02Gene38491 PH02Gene38706 PH02Gene38743 PH02Gene38801 PH02Gene38914 PH02Gene39101 PH02Gene39120 PH02Gene39287 PH02Gene39792 PH02Gene40066 PH02Gene40380 PH02Gene40731
PH02Gene41074 PH02Gene41457 PH02Gene41514 PH02Gene41889 PH02Gene41987 PH02Gene42244 PH02Gene42555 PH02Gene42561 PH02Gene42682 PH02Gene42748 PH02Gene42959 PH02Gene42987 PH02Gene43439 PH02Gene43587 PH02Gene43741 PH02Gene44530 PH02Gene45583 PH02Gene45828 PH02Gene45894 PH02Gene46183 PH02Gene46228 PH02Gene46256 PH02Gene46551 PH02Gene46656 PH02Gene46720
PH02Gene46895 PH02Gene47112 PH02Gene47173 PH02Gene47415 PH02Gene47461 PH02Gene47513 PH02Gene47531 PH02Gene47660 PH02Gene47773 PH02Gene48192 PH02Gene48228 PH02Gene48249 PH02Gene48587 PH02Gene48664 PH02Gene48941 PH02Gene48981 PH02Gene49230 PH02Gene49462 PH02Gene49684 PH02Gene49829 PH02Gene50072 PH02Gene50672 PH02Gene50725 PH02Gene50911 PH02Gene51005
PH02Gene51030 PH02Gene51048

Amino acid metabolism > degradation (126):
PH02Gene09903, PH02Gene30348, PH02Gene43685, PH02Gene35800, PH02Gene02957, PH02Gene31518, PH02Gene07636, PH02Gene40650, PH02Gene24659, PH02Gene09131, PH02Gene01636, PH02Gene00731, PH02Gene19582, PH02Gene44755, PH02Gene47054, PH02Gene40217, PH02Gene12842, PH02Gene37728, PH02Gene45717, PH02Gene23476, PH02Gene22185, PH02Gene34668, PH02Gene09708, PH02Gene31517, PH02Gene26720,
PH02Gene50340, PH02Gene06386, PH02Gene09380, PH02Gene02951, PH02Gene37152, PH02Gene22634, PH02Gene25941, PH02Gene24671, PH02Gene40225, PH02Gene33948, PH02Gene03831, PH02Gene31171, PH02Gene39978, PH02Gene01776, PH02Gene09381, PH02Gene07641, PH02Gene04650, PH02Gene34847, PH02Gene21844, PH02Gene21464, PH02Gene43672, PH02Gene33267, PH02Gene26873, PH02Gene51347, PH02Gene08059,
PH02Gene26874, PH02Gene18863, PH02Gene30400, PH02Gene19153, PH02Gene24325, PH02Gene05990, PH02Gene28999, PH02Gene24216, PH02Gene40604, PH02Gene48184, PH02Gene04372, PH02Gene44615, PH02Gene01621, PH02Gene01626, PH02Gene23288, PH02Gene09889, PH02Gene32367, PH02Gene38128, PH02Gene20396, PH02Gene40198, PH02Gene09137, PH02Gene14207, PH02Gene20087, PH02Gene16174, PH02Gene01126,
PH02Gene39237, PH02Gene15649, PH02Gene47849, PH02Gene09483, PH02Gene41660, PH02Gene35687, PH02Gene39986, PH02Gene49813, PH02Gene48185, PH02Gene49414, PH02Gene21380, PH02Gene49418, PH02Gene12605, PH02Gene37459, PH02Gene01354, PH02Gene21387, PH02Gene18456, PH02Gene09041, PH02Gene39337, PH02Gene41554, PH02Gene26872, PH02Gene09102, PH02Gene20537, PH02Gene03047, PH02Gene13203,
PH02Gene10382, PH02Gene34844, PH02Gene49416, PH02Gene12896, PH02Gene10322, PH02Gene23287, PH02Gene27148, PH02Gene31856, PH02Gene23472, PH02Gene11512, PH02Gene49495, PH02Gene17737, PH02Gene40200, PH02Gene02962, PH02Gene42906, PH02Gene42909, PH02Gene16819, PH02Gene24624, PH02Gene24531, PH02Gene24661, PH02Gene48695, PH02Gene31768, PH02Gene44406, PH02Gene27222, PH02Gene37749,
PH02Gene09126

Amino acid metabolism > amino acid racemization (6):
PH02Gene18467 PH02Gene35125 PH02Gene42160 PH02Gene27494 PH02Gene48697 PH02Gene08916
